A KEGG organism pathway
Organism: Streptococcus parapneumoniae (Prokaryotes > Bacteria > Bacilli > Streptococcus)
Projected from a reference pathway through KEGG orthologs, so not all of it need apply to this organism.
Only part of this genome's gene assignments is listed here.

[Reactions]
- D-Fructose 6-phosphate <=> D-Mannose 6-phosphate. D-Mannose 6-phosphate <=> D-Fructose 6-phosphate (R00772, EC 5.3.1.8). Catalysed by mannose-6-phosphate isomerase: pmi (SP4011_15760).
- D-Fructose 6-phosphate => D-Fructose 1,6-bisphosphate. ATP + D-Fructose 6-phosphate <=> ADP + D-Fructose 1,6-bisphosphate (R00756, EC 2.7.1.11). Catalysed by 6-phosphofructokinase 1: pfkA (SP4011_14110).
- D-Fructose 1,6-bisphosphate <=> D-Glyceraldehyde 3-phosphate. D-Fructose 1,6-bisphosphate <=> Glycerone phosphate + D-Glyceraldehyde 3-phosphate (R01068, EC 4.1.2.13). Catalysed by fructose-bisphosphate aldolase, class II: fba (SP4011_16710).
- D-Glyceraldehyde 3-phosphate <=> Glycerone phosphate (R01015, EC 5.3.1.1). Catalysed by triosephosphate isomerase (TIM): tpiA (SP4011_06480).
- D-Fructose 1-phosphate <=> Glycerone phosphate + D-Glyceraldehyde (R02568, EC 4.1.2.13). Catalysed by fructose-bisphosphate aldolase, class II: fba.
- D-Fructose 1-phosphate => D-Fructose 1,6-bisphosphate. ATP + D-Fructose 1-phosphate <=> ADP + D-Fructose 1,6-bisphosphate (R13203, EC 2.7.1.56). Catalysed by 1-phosphofructokinase: fruB (SP4011_14340).
- D-Fructose => D-Fructose 1-phosphate. Protein N(pi)-phospho-L-histidine + D-Fructose <=> Protein histidine + D-Fructose 1-phosphate (R03232, EC 2.7.1.202). Catalysed by fructose PTS system EIIBC or EIIC component: fruA (SP4011_14330).
- D-Mannose => D-Mannose 6-phosphate. Protein N(pi)-phospho-L-histidine + D-Mannose <=> Protein histidine + D-Mannose 6-phosphate (R02630, EC 2.7.1.191). Catalysed by mannose PTS system EIIA component: PTS-EII_1 (SP4011_00930); mannose PTS system EIIAB component: manL (SP4011_19210); mannose PTS system EIIC component: PTS-EIIC (SP4011_00910), manM (SP4011_19220); mannose PTS system EIID component: PTS-EIID (SP4011_00920), manN (SP4011_19230).

Name of this pathway: Fructose and mannose metabolism - Streptococcus parapneumoniae
KEGG pathway spam00051
Class: Metabolism > Carbohydrate metabolism
